CDP-diacylglycerol biosynthesis in Chionis minor

Class: Phospholipid metabolism. Proteins placed by automatic annotation (unreviewed entries).

Sub-pathway: CDP-diacylglycerol from sn-glycerol 3-phosphate
Step 3 of 3: phosphatidate cytidylyltransferase (EC 2.7.7.41). Genes: Cds2 (CHIMIN_R04078, A0A7K7FFX8)
  a 1,2-diacyl-sn-glycero-3-phosphate + CTP + H(+) = a CDP-1,2-diacyl-sn-glycerol + diphosphate [RHEA:16229]
  1-hexadecanoyl-2-(5Z,8Z,11Z,14Z-eicosatetraenoyl)-sn-glycero-3-phosphate + CTP + H(+) = 1-hexadecanoyl-2-(5Z,8Z,11Z,14Z-eicosatetraenoyl)-sn-glycero-3-cytidine-5'-diphosphate + diphosphate [RHEA:45652]
  1-octadecanoyl-2-(5Z,8Z,11Z,14Z-eicosatetraenoyl)-sn-glycero-3-phosphate + CTP + H(+) = 1-octadecanoyl-2-(5Z,8Z,11Z,14Z-eicosatetraenoyl)-sn-glycero-3-cytidine-5'-diphosphate + diphosphate [RHEA:45648]
  1-octadecanoyl-2-(9Z-octadecenoyl)-sn-glycero-3-phosphate + CTP + H(+) = 1-octadecanoyl-2-(9Z-octadecenoyl)-sn-glycero-3-cytidine-5'-diphosphate + diphosphate [RHEA:45664]
  1-octadecanoyl-2-(4Z,7Z,10Z,13Z,16Z,19Z-docosahexaenoyl)-sn-glycero-3-phosphate + CTP + H(+) = 1-octadecanoyl-2-(4Z,7Z,10Z,13Z,16Z,19Z-docosahexaenoyl)-sn-glycero-3-cytidine-5'-diphosphate + diphosphate [RHEA:45668]
  1,2-di-(9Z-octadecenoyl)-sn-glycero-3-phosphate + CTP + H(+) = 1,2-di-(9Z-octadecenoyl)-sn-glycero-3-cytidine-5'-diphosphate + diphosphate [RHEA:45676]
  1,2-di-(9Z,12Z-octadecadienoyl)-sn-glycero-3-phosphate + CTP + H(+) = 1,2-di-(9Z,12Z-octadecadienoyl)-sn-glycero-3-cytidine-5'-diphosphate + diphosphate [RHEA:45672]
  1-octadecanoyl-2-(9Z,12Z-octadecadienoyl)-sn-glycero-3-phosphate + CTP + H(+) = 1-octadecanoyl-2-(9Z,12Z-octadecadienoyl)-sn-glycero-3-cytidine-5'-diphosphate + diphosphate [RHEA:45660]
  1,2-di-(5Z,8Z,11Z,14Z)-eicosatetraenoyl-sn-glycero-3-phosphate + CTP + H(+) = 1,2-di-(5Z,8Z,11Z,14Z-eicosatetraenoyl)-sn-glycero-3-cytidine-5'-diphosphate + diphosphate [RHEA:45656]
Step 3 of 3: phosphatidate cytidylyltransferase (EC 2.7.7.41). Genes: Cds1 (CHIMIN_R05180, A0A7K7EZ05)
  a 1,2-diacyl-sn-glycero-3-phosphate + CTP + H(+) = a CDP-1,2-diacyl-sn-glycerol + diphosphate [RHEA:16229]
  1,2-di-(5Z,8Z,11Z,14Z)-eicosatetraenoyl-sn-glycero-3-phosphate + CTP + H(+) = 1,2-di-(5Z,8Z,11Z,14Z-eicosatetraenoyl)-sn-glycero-3-cytidine-5'-diphosphate + diphosphate [RHEA:45656]
  1-octadecanoyl-2-(4Z,7Z,10Z,13Z,16Z,19Z-docosahexaenoyl)-sn-glycero-3-phosphate + CTP + H(+) = 1-octadecanoyl-2-(4Z,7Z,10Z,13Z,16Z,19Z-docosahexaenoyl)-sn-glycero-3-cytidine-5'-diphosphate + diphosphate [RHEA:45668]
  1-octadecanoyl-2-(9Z,12Z-octadecadienoyl)-sn-glycero-3-phosphate + CTP + H(+) = 1-octadecanoyl-2-(9Z,12Z-octadecadienoyl)-sn-glycero-3-cytidine-5'-diphosphate + diphosphate [RHEA:45660]
  1-octadecanoyl-2-(5Z,8Z,11Z,14Z-eicosatetraenoyl)-sn-glycero-3-phosphate + CTP + H(+) = 1-octadecanoyl-2-(5Z,8Z,11Z,14Z-eicosatetraenoyl)-sn-glycero-3-cytidine-5'-diphosphate + diphosphate [RHEA:45648]
  1-octadecanoyl-2-(9Z-octadecenoyl)-sn-glycero-3-phosphate + CTP + H(+) = 1-octadecanoyl-2-(9Z-octadecenoyl)-sn-glycero-3-cytidine-5'-diphosphate + diphosphate [RHEA:45664]
  1,2-di-(9Z,12Z-octadecadienoyl)-sn-glycero-3-phosphate + CTP + H(+) = 1,2-di-(9Z,12Z-octadecadienoyl)-sn-glycero-3-cytidine-5'-diphosphate + diphosphate [RHEA:45672]
  1,2-di-(9Z-octadecenoyl)-sn-glycero-3-phosphate + CTP + H(+) = 1,2-di-(9Z-octadecenoyl)-sn-glycero-3-cytidine-5'-diphosphate + diphosphate [RHEA:45676]
  1-hexadecanoyl-2-(5Z,8Z,11Z,14Z-eicosatetraenoyl)-sn-glycero-3-phosphate + CTP + H(+) = 1-hexadecanoyl-2-(5Z,8Z,11Z,14Z-eicosatetraenoyl)-sn-glycero-3-cytidine-5'-diphosphate + diphosphate [RHEA:45652]

Not placed at a step:
Other members. Genes: Tamm41 (CHIMIN_R03741, A0A7K7F6R4)
